O-glycan degradation in Barnesiella intestinihominis ERR2221140
Subsystem of AGORA2 Barnesiella intestinihominis ERR2221140, a genome-scale metabolic model of Barnesiella intestinihominis ERR2221140, version 2.01. It holds 15 reactions.

1. Beta-galactosidase, mucin-type O-glycans, extracellular, periplasmatic
   F1alpha + Water => Core 6 + D-Galactose  (periplasm)

2. N-acetylglucosaminidase, mucin-type O-glycans, extracellular, periplasmatic
   Core 6 + Water => Tn antigen + N-acetyl-D-glucosamine  (periplasm)

3. N-acetylgalactosaminidase, mucin-type O-glycans, extracellular, periplasmatic
   Tn antigen + Water => protein-linked serine or threonine residue (O-glycosylation site) + N-acetyl-D-galactosamine  (periplasm)

4. Beta-galactosidase, mucin-type O-glycans, extracellular, periplasmatic
   Core 8 + Water => Tn antigen + D-Galactose  (periplasm)

5. N-acetylgalactosaminidase, mucin-type O-glycans, extracellular, periplasmatic
   Core 5 + Water => Tn antigen + N-acetyl-D-galactosamine  (periplasm)

6. N-acetylgalactosaminidase, mucin-type O-glycans, extracellular, periplasmatic
   Core 7 + Water => Tn antigen + N-acetyl-D-galactosamine  (periplasm)

7. N-acetylglucosaminidase, mucin-type O-glycans, extracellular, periplasmatic
   GlcNAc-alpha-1,4-Core 2 + Water => N-acetyl-D-glucosamine + Core 2  (periplasm)

8. N-acetylglucosaminidase, mucin-type O-glycans, extracellular, periplasmatic
   Core 2 + Water => T antigen (core 1) + N-acetyl-D-glucosamine  (periplasm)

9. Beta-galactosidase, mucin-type O-glycans, extracellular, periplasmatic
   T antigen (core 1) + Water => Tn antigen + D-Galactose  (periplasm)

10. N-acetylglucosaminidase, mucin-type O-glycans, extracellular, periplasmatic
   GlcNAc-alpha-1,4-Core 1 + Water => T antigen (core 1) + N-acetyl-D-glucosamine  (periplasm)

11. N-acetylglucosaminidase, mucin-type O-glycans, extracellular, periplasmatic
   Core 4 + Water => N-acetyl-D-glucosamine + Core 3  (periplasm)

12. N-acetylglucosaminidase, mucin-type O-glycans, extracellular, periplasmatic
   Core 3 + Water => Tn antigen + N-acetyl-D-glucosamine  (periplasm)

13. Sialidase, mucin-type O-glycans, extracellular, periplasmatic
   Water + sialyl-Tn antigen => Tn antigen + N-acetylneuraminate  (periplasm)

14. Sialidase, mucin-type O-glycans, extracellular, periplasmatic
   disialyl-T antigen + Water => N-acetylneuraminate + sialyl-T antigen  (periplasm)

15. Sialidase, mucin-type O-glycans, extracellular, periplasmatic
   Water + sialyl-T antigen => T antigen (core 1) + N-acetylneuraminate  (periplasm)